# Oxidative phosphorylation - Acetivibrio clariflavus
KEGG pathway ccl00190
Organism: Acetivibrio clariflavus (Prokaryotes > Bacteria > Clostridia > Acetivibrio)
Genes are placed on KEGG's reference pathway by orthology. The organism may not use every step.
Class: Metabolism > Energy metabolism

Genes
* Clocl_0299: ATP synthase F1 subcomplex alpha subunit [K02111; EC 7.1.2.2, 7.2.2.1]
* Clocl_0301: ATP synthase F1 subcomplex beta subunit [K02112; EC 7.1.2.2, 7.2.2.1]
* Clocl_0300: ATP synthase, F1 gamma subunit [K02115]
* Clocl_0298: ATP synthase F1 subcomplex delta subunit [K02113]
* Clocl_0302: ATP synthase, F1 epsilon subunit [K02114]
* Clocl_0295: F0F1-type ATP synthase, alpha subunit [K02108]
* Clocl_0297: ATP synthase F0 subcomplex B subunit [K02109]
* Clocl_0296: ATP synthase F0 subcomplex C subunit [K02110]
* Clocl_0109: ATP synthase, A subunit [K02117; EC 7.1.2.2, 7.2.2.1]
* Clocl_0108: archaeal/vacuolar-type H+-ATPase subunit B [K02118]
* Clocl_0111: archaeal/vacuolar-type H+-ATPase subunit C [K02119]
* Clocl_0107: H(+)-transporting ATP synthase, vacuolar type, subunit D [K02120]
* Clocl_0112: archaeal/vacuolar-type H+-ATPase subunit E [K02121]
* Clocl_0110: archaeal/vacuolar-type H+-ATPase subunit F [K02122]
* Clocl_0115: hypothetical protein [K02107]
* Clocl_0114: archaeal/vacuolar-type H+-ATPase subunit I [K02123]
* Clocl_0113: ATP synthase subunit C [K02124]
* Clocl_4051: inorganic pyrophosphatase/exopolyphosphatase [K15986; EC 3.6.1.1]

Modules complete in this genome
* F-type ATPase, prokaryotes and chloroplasts (M00157)
* V/A-type ATPase, prokaryotes (M00159)
